Organism: Lolium perenne
Source: MapMan bin assignment (PLAZA 5.0)

Genes assigned to this bin (9):
V3.Lp_chr1_0G15484, V3.Lp_chr1_0G8076, V3.Lp_chr2_0G1482, V3.Lp_chr2_0G16338, V3.Lp_chr4_0G26688, V3.Lp_chr4_0G92, V3.Lp_chr5_0G15798, V3.Lp_chr6_0G108, V3.Lp_chr7_0.1G276

MapMan bin: Protein homeostasis > protein quality control > Hsp60 chaperone system > chaperone (Hsp60)
Identifier: 19.1.7.1
Parent bin: Protein homeostasis > protein quality control > Hsp60 chaperone system
